L-leucine biosynthesis in Laminaria digitata
Subsystem of phaeogem Laminaria digitata MALE, a genome-scale metabolic model of Laminaria digitata. It holds 3 reactions and 40 genes.

- acetyl-CoA + 3-methyl-2-oxobutanoate + H2O -> (2S)-2-isopropylmalate + CoA + H+ in the cytosol. 3-Carboxy-3-hydroxy-4-methylpentanoate 3-methyl-2-oxobutanoate-lyase, encoded by (L_digitata_M_contig21231_2_1 and L_digitata_M_contig75623_2_1 and L_digitata_M_contig96840_1_1 and L_digitata_M_contig110795_1_1 and L_digitata_M_contig72542_1_1 and L_digitata_M_contig136410_1_1 and L_digitata_M_contig9259_1_1 and L_digitata_M_contig140756_1_1 and L_digitata_M_contig21231_1_1) or (L_digitata_M_contig85031_1_1 and L_digitata_M_contig90721_1_1 and L_digitata_M_contig74980_1_1 and L_digitata_M_contig93973_1_1) or (L_digitata_M_contig83813_1_1 and L_digitata_M_contig140452_1_1 and L_digitata_M_contig93170_1_1) or (L_digitata_M_contig9259_1_1) or (L_digitata_M_contig90721_1_1 and L_digitata_M_contig74980_1_1 and L_digitata_M_contig93973_1_1) or (L_digitata_M_contig72542_1_1) or (L_digitata_M_contig1641_1_1) or (L_digitata_M_contig85031_1_1) or (L_digitata_M_contig128077_1_1) or (L_digitata_M_contig134926_1_1).
- L-leucine + 2-oxoglutarate <-> L-glutamate + 4-methyl-2-oxopentanoate in the cytosol. L-Leucine:2-oxoglutarate aminotransferase, encoded by (L_digitata_M_contig32144_1_1) or (L_digitata_M_contig4683_8_1) or (L_digitata_M_contig43883_1_1) or (L_digitata_M_contig46566_1_1) or (L_digitata_M_contig36930_1_2) or (L_digitata_M_contig151505_1_1 and L_digitata_M_contig79275_1_1) or (L_digitata_M_contig32144_1_1 and L_digitata_M_contig26650_1_1 and L_digitata_M_contig46566_1_1) or (L_digitata_M_contig26650_1_1 and L_digitata_M_contig46566_1_1) or (L_digitata_M_contig142538_1_1 and L_digitata_M_contig118356_2_1) or (L_digitata_M_contig142203_1_1) or (L_digitata_M_contig36930_1_2 and L_digitata_M_contig43883_1_1) or (L_digitata_M_contig150739_1_1) or (L_digitata_M_contig29830_1_1 and L_digitata_M_contig52855_1_1 and L_digitata_M_contig118356_2_1 and L_digitata_M_contig142538_1_1 and L_digitata_M_contig14592_6_1 and L_digitata_M_contig14592_8_1 and L_digitata_M_contig151505_1_1 and L_digitata_M_contig93414_1_1 and L_digitata_M_contig79275_1_1 and L_digitata_M_contig58701_3_1 and L_digitata_M_contig142203_1_1) or (L_digitata_M_contig42654_2_1 and L_digitata_M_contig73958_2_1) or (L_digitata_M_contig14592_6_1) or (L_digitata_M_contig142538_1_1) or (L_digitata_M_contig87425_1_1).
- H+ + (2S)-2-isopropyl-3-oxosuccinate -> 4-methyl-2-oxopentanoate + CO2 in the cytosol. 2-Oxo-4-methyl-3-carboxypentanoate decarboxylation, no gene assigned.